Clusters of the STRING functional association network
Organism: Amycolatopsis mediterranei S699

Histidine kinase, and Transcription regulator LuxR, C-terminal: RAM_RS00220, RAM_RS00225, RAM_00840, DevR, LiaR, RAM_RS04975, RAM_RS06445, RAM_RS06450, RAM_RS07400, RAM_RS07405, RAM_RS07760, RAM_RS10510, RAM_RS10515, NarL, UvrY, RAM_RS13310, RAM_RS13955, RAM_RS13960, RAM_RS14125, RAM_RS14770, RAM_RS14775, RAM_RS15310, RAM_RS17865, RAM_RS17870, RAM_RS17895, RAM_RS20230, RAM_RS20235, RAM_RS21305, DegS, RAM_RS24205, RAM_RS24210, DegU, RAM_RS25910, RAM_RS25920, RAM_RS27575, RAM_RS27580, RAM_RS27655, RAM_RS27660, RAM_RS29475, RAM_RS32390, LiaS, RAM_RS34595, DesR-3, DesR-4, DesK-3, RAM_RS36420, RAM_RS36425, RAM_RS40880, RAM_RS46295, RAM_RS46610, RAM_RS46615
Transcription regulator LuxR, C-terminal, and Histidine kinase: RAM_RS00220, RAM_RS00225, RAM_00840, DevR, LiaR, RAM_RS04975, RAM_RS07400, RAM_RS07405, RAM_RS07760, RAM_RS10510, RAM_RS10515, NarL, UvrY, RAM_RS13310, RAM_RS13955, RAM_RS13960, RAM_RS14125, RAM_RS14770, RAM_RS14775, RAM_RS15310, RAM_RS17865, RAM_RS17870, RAM_RS17895, RAM_RS20230, RAM_RS20235, RAM_RS21305, DegS, RAM_RS24205, RAM_RS24210, DegU, RAM_RS25910, RAM_RS25920, RAM_RS27575, RAM_RS27580, RAM_RS27655, RAM_RS27660, RAM_RS29475, RAM_RS32390, LiaS, RAM_RS36420, RAM_RS36425, RAM_RS40880, RAM_RS46295, RAM_RS46610, RAM_RS46615
Histidine kinase, and Transcription regulator LuxR, C-terminal: RAM_RS00220, RAM_RS00225, RAM_00840, DevR, LiaR, RAM_RS04975, RAM_RS07400, RAM_RS07405, RAM_RS07760, RAM_RS10510, RAM_RS10515, NarL, UvrY, RAM_RS13310, RAM_RS13955, RAM_RS13960, RAM_RS14125, RAM_RS15310, RAM_RS17865, RAM_RS17870, RAM_RS17895, RAM_RS20230, RAM_RS20235, RAM_RS21305, DegU, RAM_RS25910, RAM_RS25920, RAM_RS27575, RAM_RS27580, RAM_RS27655, RAM_RS27660, RAM_RS29475, RAM_RS32390, LiaS, RAM_RS40880, RAM_RS46295, RAM_RS46610, RAM_RS46615
Histidine kinase, and Transcription regulator LuxR, C-terminal: RAM_00840, DevR, LiaR, RAM_RS04975, RAM_RS07400, RAM_RS07405, RAM_RS07760, NarL, UvrY, RAM_RS13955, RAM_RS13960, RAM_RS14125, RAM_RS15310, RAM_RS17865, RAM_RS17870, RAM_RS17895, RAM_RS20230, RAM_RS20235, RAM_RS21305, DegU, RAM_RS25910, RAM_RS25920, RAM_RS27575, RAM_RS27580, RAM_RS27655, RAM_RS27660, RAM_RS29475, RAM_RS32390, LiaS, RAM_RS40880, RAM_RS46295
Histidine kinase, and Transcriptional regulatory protein WalR-like: RAM_00840, DevR, LiaR, RAM_RS07400, RAM_RS07405, RAM_RS07760, NarL, UvrY, RAM_RS17895, RAM_RS20230, RAM_RS20235, RAM_RS21305, DegU, RAM_RS25910, RAM_RS25920, RAM_RS27655, RAM_RS27660, RAM_RS29475, RAM_RS32390
Transcriptional regulatory protein WalR-like, and PAS fold: LiaR, RAM_RS07400, RAM_RS07405, RAM_RS07760, NarL, UvrY, RAM_RS17895, RAM_RS21305, DegU, RAM_RS25910, RAM_RS25920, RAM_RS29475, RAM_RS32390
Helix_turn_helix, Lux Regulon, and Histidine kinase: RAM_RS07400, RAM_RS07405, RAM_RS07760, NarL, UvrY, RAM_RS21305, RAM_RS29475
Effector-associated domain 2, and HEXXH motif domain: RAM_RS39765, fxsT, RAM_RS39775, RAM_RS39780, RAM_RS39785
Histidine kinase, and Helix_turn_helix, Lux Regulon: RAM_RS04975, RAM_RS13955, RAM_RS13960, RAM_RS14125, RAM_RS15310, RAM_RS17865, RAM_RS17870, RAM_RS27575, RAM_RS27580, LiaS, RAM_RS40880, RAM_RS46295
Histidine kinase, and Helix_turn_helix, Lux Regulon: RAM_RS04975, RAM_RS14125, RAM_RS17865, RAM_RS17870, LiaS, RAM_RS46295
Putative sensor, and Transcription regulator LuxR, C-terminal: RAM_RS00220, RAM_RS00225, RAM_RS10510, RAM_RS10515, RAM_RS13310, RAM_RS46610, RAM_RS46615
Histidine kinase, and Helix_turn_helix, Lux Regulon: RAM_RS14770, RAM_RS14775, DegS, RAM_RS24205, RAM_RS24210
Mixed, incl. HEAT repeats, and Fungal chitosanase: RAM_RS00100, RAM_RS02780, RAM_RS20125, RAM_RS23310, RAM_RS32680, RAM_RS38140, RAM_RS38665
Nitric oxide binding, and Nitroreductase family: DevS, RAM_RS27485, RAM_RS27490, DevS-2, DevR-3
Mixed, incl. Polyprenyltransferase activity, and Bacterial transcriptional activator domain: RAM_RS15865, UbiA, RAM_RS15875, RAM_RS15880, RAM_RS48530
Mixed, incl. Sterol-sensing domain, and Sugar (and other) transporter: RAM_RS39720, RAM_RS39725, RAM_RS39730, RAM_RS39735, RAM_RS39740
PspC domain, and Enoyl-(Acyl carrier protein) reductase: RAM_RS03990, RAM_RS03995, RAM_RS04000, RAM_RS04005, RAM_RS04010
Mixed, incl. ABC-2 family transporter protein, and Lysyltransferase activity: RAM_RS32625, RAM_RS32630, RAM_RS32635, RAM_RS32640, RAM_33290, RAM_RS32690, RAM_RS32695, RAM_RS32700, RAM_RS32705, RAM_RS32710
Mixed, incl. ABC-2 family transporter protein, and Lysyltransferase activity: RAM_RS32690, RAM_RS32695, RAM_RS32700, RAM_RS32705, RAM_RS32710
Mixed, incl. Histidine kinase, and Helix_turn_helix, Lux Regulon: RAM_RS32625, RAM_RS32630, RAM_RS32635, RAM_RS32640, RAM_33290
Mixed, incl. Peptidase M7, snapalysin, and ABC1 atypical kinase-like domain: UbiB, RAM_RS14305, RAM_RS14310, RAM_RS14315, RAM_RS14320
Mixed, incl. Glyoxalase-like domain, group 6, and Histidine kinase: RAM_RS04900, RAM_RS04905, RAM_RS04910, RAM_RS04915, RAM_RS04920
Mixed, incl. Glycoside hydrolase family 31, and Periplasmic binding protein domain: DesR, DesK, RAM_RS22840, RAM_RS22845, RAM_RS22850
Mixed, incl. MmyB-like transcription regulator ligand binding, and Glyoxalase-like domain, group 6: RAM_RS00550, RpoE-2, RAM_RS00560, RAM_RS00565, RAM_RS00570, RAM_RS00575
Mixed, incl. Type II CAAX prenyl endopeptidase Rce1-like, and RNA polymerase sigma-E factor, actinobacteria: RAM_RS05495, RAM_RS05500, RAM_RS05505, RpoE-10, RAM_RS05515
Mixed, incl. Signal transduction histidine kinase, ChrS, and ABC-2 family transporter protein: RAM_RS27125, RAM_RS27130, RAM_RS27140, RAM_RS27145, RAM_RS27150, RAM_RS27155, RAM_RS42560, RAM_RS42565, RAM_RS42570, RAM_RS42575, RAM_RS42580, RAM_RS42585, RAM_RS42590
Mixed, incl. Signal transduction histidine kinase, ChrS, and ABC-2 family transporter protein: RAM_RS42570, RAM_RS42575, RAM_RS42580, RAM_RS42585, RAM_RS42590
Mixed, incl. Tryptophan 2,3-dioxygenase activity, and O-methyltransferase domain: RAM_RS27125, RAM_RS27130, RAM_RS27140, RAM_RS27145, RAM_RS27150, RAM_RS27155
Mostly uncharacterized, incl. Beta-lactamase class A, catalytic domain, and ThuA-like domain: RAM_RS00620, RAM_RS01615, RAM_RS01620, RAM_RS02055, RAM_RS02060, RAM_RS02065, RAM_RS02070, RAM_RS02080, RAM_RS03790, RAM_RS06540, AlgL, RAM_RS10475, RAM_RS27365, RAM_RS30140, RAM_RS30145, RAM_RS30600, RAM_RS35535, RAM_RS40830, RAM_RS40985, RAM_RS41420, RAM_RS46415, RAM_RS46420
Mostly uncharacterized, incl. dGTPase activity, and Sortase F: RAM_RS06695, RAM_RS07610, RAM_RS07615, RAM_RS07620, RAM_RS07625, RAM_RS07630, dinB, Dgt, RAM_RS33160, RAM_RS33165, RAM_33845, RAM_RS33170, Dgt-2, RAM_RS33180, DesR-2, DesK-2, RAM_RS33195, RAM_RS33200, RAM_RS33210, RAM_RS33215, RAM_RS33220
Mixed, incl. dGTPase activity, and Extracellular space: Dgt, RAM_RS33160, RAM_RS33165, RAM_33845, RAM_RS33170, Dgt-2, RAM_RS33180, DesR-2, DesK-2, RAM_RS33195, RAM_RS33200
Mixed, incl. DUF218 domain, and ABC-2 family transporter protein: RAM_RS33180, DesR-2, DesK-2, RAM_RS33195, RAM_RS33200
Mostly uncharacterized, incl. Serine-type D-Ala-D-Ala carboxypeptidase activity, and ThuA-like domain: RAM_RS02055, RAM_RS02060, RAM_RS02065, RAM_RS02070, RAM_RS02080, RAM_RS06540, AlgL, RAM_RS30140, RAM_RS30145, RAM_RS30600, RAM_RS35535, RAM_RS40830, RAM_RS40985, RAM_RS41420, RAM_RS46415, RAM_RS46420
Mixed, incl. Serine-type D-Ala-D-Ala carboxypeptidase activity, and ThuA-like domain: RAM_RS06540, AlgL, RAM_RS30140, RAM_RS30145, RAM_RS30600, RAM_RS35535, RAM_RS40830, RAM_RS40985, RAM_RS41420, RAM_RS46415, RAM_RS46420
Mixed, incl. Bacterial regulatory protein, arsR family, and IMS family HHH motif: RAM_RS07615, RAM_RS07620, RAM_RS07625, RAM_RS07630, dinB
Mixed, incl. Serine-type D-Ala-D-Ala carboxypeptidase activity, and ThuA-like domain: RAM_RS06540, AlgL, RAM_RS30140, RAM_RS30145, RAM_RS40985, RAM_RS41420
Two-component regulatory system, and Lytic transglycolase: SenX, RegX, VicR, RAM_RS04970, RAM_RS11925, RAM_RS11930, RAM_RS13230, RAM_RS13235, RAM_RS15175, MtrB, MtrA, RAM_RS15190, RAM_RS15195, RAM_18200, PrrA, RAM_RS18015, MprB, MprA, RAM_RS18915, RAM_RS18920, RAM_RS18925, RAM_RS18930, RAM_RS18935, MtrB-2, RAM_RS18945, RAM_RS20365, RAM_RS20370, RAM_RS25475, RAM_RS25480, MprA-2, MprB-2, MprB-3, MprA-3, MtrA-2, MtrB-4, RAM_RS34895, RAM_RS34900, RAM_RS38160, RAM_RS38165, RAM_RS39990, RAM_RS39995, RAM_RS40000, RAM_RS40005, RAM_RS40245, MtrB-5, MtrA-3, RAM_RS41005, RAM_RS41720, RAM_RS41725, RAM_RS41730, GlpR, MprB-4, MprA-4, RAM_RS41970, RAM_RS41975, RAM_RS43545, GlnR
Two-component regulatory system, and Aromatic-L-amino-acid decarboxylase: SenX, RegX, VicR, RAM_RS04970, RAM_RS11925, RAM_RS11930, RAM_RS13230, RAM_RS13235, RAM_RS15175, MtrB, MtrA, RAM_RS15190, RAM_RS15195, RAM_18200, PrrA, RAM_RS18015, MprB, MprA, RAM_RS20365, RAM_RS20370, RAM_RS25475, RAM_RS25480, MprA-2, MprB-2, MprB-3, MprA-3, MtrA-2, MtrB-4, RAM_RS34895, RAM_RS34900, RAM_RS38160, RAM_RS38165, RAM_RS39990, RAM_RS39995, RAM_RS40000, RAM_RS40005, RAM_RS40245, MtrB-5, MtrA-3, RAM_RS41005, RAM_RS41720, RAM_RS41725, RAM_RS41730, GlpR, MprB-4, MprA-4, RAM_RS41970, RAM_RS41975, RAM_RS43545, GlnR
Two-component regulatory system, and Aromatic-L-amino-acid decarboxylase: SenX, RegX, VicR, RAM_RS04970, RAM_RS11925, RAM_RS11930, RAM_RS13230, RAM_RS13235, RAM_RS15175, MtrB, MtrA, RAM_RS15190, RAM_RS15195, RAM_18200, PrrA, RAM_RS18015, MprB, MprA, RAM_RS20365, RAM_RS20370, RAM_RS25475, RAM_RS25480, MprA-2, MprB-2, MprB-3, MprA-3, MtrA-2, MtrB-4, RAM_RS34895, RAM_RS34900, RAM_RS38160, RAM_RS38165, RAM_RS39990, RAM_RS39995, RAM_RS40000, RAM_RS40005, RAM_RS40245, MtrB-5, MtrA-3, RAM_RS41005, RAM_RS41720, RAM_RS41725, RAM_RS41730, RAM_RS43545, GlnR
Two-component regulatory system: SenX, RegX, VicR, RAM_RS04970, RAM_RS11925, RAM_RS11930, RAM_RS13230, RAM_RS13235, RAM_18200, PrrA, RAM_RS18015, MprB, MprA, RAM_RS20365, RAM_RS20370, RAM_RS25475, RAM_RS25480, MprA-2, MprB-2, MprB-3, MprA-3, MtrA-2, MtrB-4, RAM_RS34895, RAM_RS34900, RAM_RS38160, RAM_RS38165, RAM_RS40245, MtrB-5, MtrA-3, RAM_RS41005, RAM_RS41720, RAM_RS41725, RAM_RS41730, RAM_RS43545, GlnR
